A KEGG organism pathway
Organism: Streptomyces olivoreticuli (Prokaryotes > Bacteria > Actinomycetota > Streptomyces)
Genes are placed on KEGG's reference pathway by orthology. The organism may not use every step.

Genes
- QZH56_25900: N-acetylmuramoyl-L-alanine amidase [K01448; EC 3.5.1.28]
- QZH56_18105: peptidylprolyl isomerase [K03767; EC 5.2.1.8]

This pathway is Cationic antimicrobial peptide (CAMP) resistance - Streptomyces olivoreticuli.
KEGG pathway sov01503
Class: Human Diseases > Drug resistance: antimicrobial
